Coagulation (SMP0130473)

Organism: Homo sapiens
Category: Metabolite Pathway / Physiological

Reactions among these elements:
1. Precursors of Prothrombin and coagulation factors VII, IX, ad X => Prothrombin and coagulation factors VII, IX and X; catalyst: Vitamin K-dependent gamma-carboxylase (GGCX)
2. Vitamin K1 2,3-epoxide => Reduced Vitamin K (phylloquinone); catalyst: Vitamin K epoxide reductase complex subunit 1 (VKORC1), Vitamin K-dependent gamma-carboxylase (GGCX)

Proteins:
Plasma kallikrein (KLKB1, P03952); Coagulation factor XII (F12, P00748); Collagen alpha-1(I) chain (COL1A1, P02452); Coagulation factor VII (F7, P08709); Tissue factor (F3, P13726); Coagulation factor XIII A chain (F13A1, P00488); Coagulation factor XIII B chain (F13B, P05160); Coagulation factor IX (F9, P00740); Prothrombin (F2, P00734); Coagulation factor VIII (F8, P00451); Coagulation factor V (F5, P12259); Coagulation factor X (F10, P00742); Fibrinogen alpha chain (FGA, P02671); Fibrinogen beta chain (FGB, P02675); Fibrinogen gamma chain (FGG, P02679); Vitamin K epoxide reductase complex subunit 1 (VKORC1, Q9BQB6); Vitamin K-dependent gamma-carboxylase (GGCX, P38435); Plasminogen (PLG, P00747)

Compounds and other labels in the diagram:
Calcium; Cortexolone; Precursors of Prothrombin and coagulation factors VII, IX, ad X; Prothrombin and coagulation factors VII, IX and X; Reduced Vitamin K (phylloquinone); Vitamin K1 2,3-epoxide

Summary:
Coagulation of the blood can be initiation from two different pathways that both result in formation of thrombin which converts blood soluble fibrinogen into the insoluble fibrin clot at the site of injury. The intrinsic pathway is activated by trauma inside vasculature and is activated by platelets, exposed endothelium and collagen. In the liver the coagulation factors VII, IX, and X are produced there as they are vitamin K-dependent proteins. Exposed collagen from broken vessels binds to factor XII activating it to XIIa which converts prekallikrein and factor XI to kallikrein and factor XIa respectively. The extrinsic pathway is activated by the external trauma of blood escaping the vasculature system as the membrane-bound protein tissue factor (TF) is exposed to factors VII or VIIa in the plasma forming a strong activator complex. This activator complex of VIIa and TF converts factor X to the activated form. Both the intrinsic and extrinsic pathways lead to the prothrombinase complex as both pathways activate factor X, an important player in the complex. The prothrombinase complex converts prothrombin to thrombin further allowing the conversion of insoluble fibrinogen into fibrin. Fibrin at first is loose and unstable and is stabilized by coagulation factor XIIIa which cross-links them to form the fibrin clot/mesh that stops blood leaking from the vasculature system. The activated proteins are colored orange.

References:
PMID 19372258, PMID 12787532, PMID 14765194, PMID 20946155, PMID 14765195, PMID 1749935, PMID 9166845, PMID 14702039, PMID 6688357, PMID 2990550, PMID 2318848, PMID 3030813